Organism: Phaeocystidibacter luteus. Proteins placed by automatic annotation (unreviewed entries).

Sub-pathway: L-serine from 3-phospho-D-glycerate
Step 2 of 3: phosphoserine transaminase (EC 2.6.1.52). Genes: serC (F8C67_13055, A0A6N6RFP3)
  O-phospho-L-serine + 2-oxoglutarate = 3-phosphooxypyruvate + L-glutamate [RHEA:14329]
  4-(phosphooxy)-L-threonine + 2-oxoglutarate = (R)-3-hydroxy-2-oxo-4-phosphooxybutanoate + L-glutamate [RHEA:16573]

Pathway: L-serine biosynthesis (amino-acid biosynthesis) in Phaeocystidibacter luteus.
